Organism: Dickeya dadantii 3937. Proteins placed by automatic annotation (unreviewed entries).

Sub-pathway: L-valine from pyruvate
Step 1 of 4: acetolactate synthase (EC 2.2.1.6). Genes: ilvH (Dda3937_02451, E0SG89), ilvI (Dda3937_02452, E0SG90), ilvB (Dda3937_01361, E0SGA4), ilvN (Dda3937_01362, E0SGA5), ilvG (Dda3937_00248, E0SKS7)
  2 pyruvate + H(+) = (2S)-2-acetolactate + CO2 [RHEA:25249]
Step 2 of 4: ketol-acid reductoisomerase (NADP(+)) (EC 1.1.1.86); ketol-acid reductoisomerase [NAD(P)(+)] (EC 1.1.1.383). Genes: ilvC (Dda3937_00256, E0SKR9)
  (2R)-2,3-dihydroxy-3-methylbutanoate + NADP(+) = (2S)-2-acetolactate + NADPH + H(+) [RHEA:22068]
  (2R,3R)-2,3-dihydroxy-3-methylpentanoate + NADP(+) = (S)-2-ethyl-2-hydroxy-3-oxobutanoate + NADPH + H(+) [RHEA:13493]
Step 3 of 4: dihydroxy-acid dehydratase (EC 4.2.1.9). Genes: ilvD (Dda3937_00251, E0SKS4)
  (2R)-2,3-dihydroxy-3-methylbutanoate = 3-methyl-2-oxobutanoate + H2O [RHEA:24809]
  (2R,3R)-2,3-dihydroxy-3-methylpentanoate = (S)-3-methyl-2-oxopentanoate + H2O [RHEA:27694]
Step 4 of 4: branched-chain-amino-acid transaminase (EC 2.6.1.42). Genes: ilvE (Dda3937_00250, E0SKS5)
  L-isoleucine + 2-oxoglutarate = (S)-3-methyl-2-oxopentanoate + L-glutamate [RHEA:24801]
  L-valine + 2-oxoglutarate = 3-methyl-2-oxobutanoate + L-glutamate [RHEA:24813]
  L-leucine + 2-oxoglutarate = 4-methyl-2-oxopentanoate + L-glutamate [RHEA:18321]

Pathway: L-valine biosynthesis (amino-acid biosynthesis) in Dickeya dadantii 3937.
